Organism: Solanum lycopersicum
Source: MapMan bin assignment (PLAZA 5.0)

Scaffold component (1):
Solyc01g112060.4

Component OHP1 (1):
- LOC101262449 (light-harvesting complex-like protein OHP1, chloroplastic)

Component OHP2 (2):
- Solyc04g071930.4
- LOC101259223 (light-harvesting complex-like protein OHP2, chloroplastic)

MapMan bin: Photosynthesis > photophosphorylation > photosystem II > assembly > HCF244-OHP assembly factor complex
Identifier: 1.1.1.3.7
Parent bin: Photosynthesis > photophosphorylation > photosystem II > assembly
Child terms with annotated genes: Photosynthesis > photophosphorylation > photosystem II > assembly > HCF244-OHP assembly factor complex > scaffold component HCF244 (1); Photosynthesis > photophosphorylation > photosystem II > assembly > HCF244-OHP assembly factor complex > component OHP1 (1); Photosynthesis > photophosphorylation > photosystem II > assembly > HCF244-OHP assembly factor complex > component OHP2 (2)
